methylerythritol phosphate pathway II

Organism: Rhodobacter sphaeroides 2.4.1
Source: GCF_000012905Cyc 28.1 (computationally predicted pathway/genome database)

Reaction steps:
1. H+ + pyruvate + D-glyceraldehyde 3-phosphate => 1-deoxy-D-xylulose 5-phosphate + CO2 (EC 2.2.1.7; DXS-RXN)
   enzyme: 1-deoxy-D-xylulose-5-phosphate synthase, encoded by dxsA (RSP_0254), Dxs (RSP_1134)
2. 1-deoxy-D-xylulose 5-phosphate + NADPH + H+ => 2-C-methyl-D-erythritol 4-phosphate + NADP+ (EC 1.1.1.267; DXPREDISOM-RXN)
   enzyme: 1-deoxy-D-xylulose 5-phosphate reductoisomerase, encoded by dxr (RSP_2709)
3. H+ + 2-C-methyl-D-erythritol 4-phosphate + CTP => 4-(cytidine 5'-diphospho)-2-C-methyl-D-erythritol + diphosphate (EC 2.7.7.60; 2.7.7.60-RXN)
   enzyme: putative 4-diphosphocytidyl-2C-methyl-D-erythritol synthase (YgbP), encoded by ispD (RSP_2835)
4. 4-(cytidine 5'-diphospho)-2-C-methyl-D-erythritol + ATP => H+ + 2-phospho-4-(cytidine 5'-diphospho)-2-C-methyl-D-erythritol + ADP (EC 2.7.1.148; 2.7.1.148-RXN)
   enzyme: 4-diphosphocytidyl-2C-methyl-D-erythritol kinase, encoded by ispE (RSP_1779)
5. 2-phospho-4-(cytidine 5'-diphospho)-2-C-methyl-D-erythritol => 2-C-methyl-D-erythritol-2,4-cyclodiphosphate + CMP (EC 4.6.1.12; RXN0-302)
   enzyme: 2-C-methyl-D-erythritol 2,4-cyclodiphosphate synthase, encoded by ispF (RSP_6071)
6. 2-C-methyl-D-erythritol-2,4-cyclodiphosphate + 2 reduced ferredoxin [iron-sulfur] cluster + H+ => (E)-4-hydroxy-3-methylbut-2-en-1-yl diphosphate + 2 oxidized ferredoxin [iron-sulfur] cluster + H2O (EC 1.17.7.1; RXN0-882)
   enzyme: 4-hydroxy-3-methylbut-2-en-1-yl diphosphate synthase, encoded by gcpE (RSP_2982)
7. (E)-4-hydroxy-3-methylbut-2-en-1-yl diphosphate + 2 reduced ferredoxin [iron-sulfur] cluster + 2 H+ => 3-methylbut-3-en-1-yl diphosphate + 2 oxidized ferredoxin [iron-sulfur] cluster + H2O (EC 1.17.7.4; ISPH2-RXN)
   enzyme: 4-hydroxy-3-methylbut-2-enyl diphosphate reductase, encoded by LytB (RSP_1666)
8. 3-methylbut-3-en-1-yl diphosphate <=> prenyl diphosphate (EC 5.3.3.2; IPPISOM-RXN)
   enzyme: isopentenyl-diphosphate delta-isomerase, encoded by RSP_0276
9. (E)-4-hydroxy-3-methylbut-2-en-1-yl diphosphate + 2 reduced ferredoxin [iron-sulfur] cluster + 2 H+ => prenyl diphosphate + 2 oxidized ferredoxin [iron-sulfur] cluster + H2O (EC 1.17.7.4; RXN0-884)
   enzyme: 4-hydroxy-3-methylbut-2-enyl diphosphate reductase, encoded by LytB (RSP_1666)
   follows step 6

Genes (9): dxsA, Dxs, dxr, ispD, ispE, ispF, gcpE, LytB, RSP_0276

Identifier: PWY-7560
Synonyms: nonmevalonate isopentenyl diphosphate biosynthesis; methylerythritol phosphate degradation; MEP degradation; deoxyxylulose phosphate pathway; DOXP pathway; Rohmer pathway; isopentenyl diphosphate biosynthesis -- mevalonate-independent; nonmevalonate isoprenoid pathway; MEP pathway
Pathway class: Methylerythritol Phosphate Pathways
Linked pathways: pyruvate -> Glycolysis; D-glyceraldehyde 3-phosphate -> Glycolysis; 3-methylbut-3-en-1-yl diphosphate -> geranyl diphosphate biosynthesis -> Polyprenyl Biosynthesis
Evidence: computational
